# Protein export - Pseudomonas asiatica
KEGG pathway pasi03060
Organism: Pseudomonas asiatica (Prokaryotes > Bacteria > other Gammaproteobacteria > Pseudomonas)
Derived from the reference map by orthology, which does not show that the pathway is active here.
Only part of this genome's gene assignments is listed here.
Class: Genetic Information Processing > Folding, sorting and degradation

Genes:
* ffs (LG197_25045): signal recognition particle 4.5S RNA [K01983]
* secA (LG197_00035): preprotein translocase subunit SecA [K03070; EC 7.4.2.8]
* secB (LG197_02965): preprotein translocase subunit SecB [K03071]
* secD (LG197_09700): preprotein translocase subunit SecD [K03072]
* secE (LG197_07375): preprotein translocase subunit SecE [K03073]
* secF (LG197_09705): preprotein translocase subunit SecF [K03074]
* secG (LG197_01110): preprotein translocase subunit SecG [K03075]
* secY (LG197_07540): preprotein translocase subunit SecY [K03076]
* lepB (LG197_28090): signal peptidase I [K03100; EC 3.4.21.89]
* lspA (LG197_08235): signal peptidase II [K03101; EC 3.4.23.36]
* ffh (LG197_10695): signal recognition particle protein [K03106; EC 3.6.5.4]
* ftsY (LG197_03260): fused signal recognition particle receptor [K03110]
* tatB (LG197_02775): sec-independent protein translocase protein TatB [K03117]
* tatB (LG197_10545): sec-independent protein translocase protein TatB [K03117]
* tatC (LG197_02780): sec-independent protein translocase protein TatC [K03118]
* tatC (LG197_10540): sec-independent protein translocase protein TatC [K03118]
* yajC (LG197_09695): preprotein translocase subunit YajC [K03210]
* yidC (LG197_04925): YidC/Oxa1 family membrane protein insertase [K03217]
